AGORA2 Methyloversatilis universalis EHg5: Pentose phosphate pathway
Organism: Methyloversatilis universalis EHg5
12 reactions and 20 genes.
Reactions are grouped by the subsystem they have in other AGORA2 strains.

1. Glucose dehydrogenase (ubiquinone-8 as acceptor), periplasmatic (GLCDepp)
   D-glucose [periplasm] + H2O [periplasm] + Ubiquinone-8 [cytoplasm] → D-gluconate [periplasm] + H+ [periplasm] + Ubiquinol-8 [cytoplasm]

2. beta-D-Glucose:quinone 1-oxoreductase (menaquinone) (GNOXmq)
   beta D-glucose + Menaquinone 8 ⇌ Gluconolactone + Menaquinol 8  (cytoplasm)
   Genes: 999628.3.3461_17.peg

3. beta-D-Glucose:quinone 1-oxoreductase (ubiquinone), irreversible (GNOXuqi)
   beta D-glucose + Ubiquinone-8 → Gluconolactone + Ubiquinol-8  (cytoplasm)
   Genes: 999628.3.3461_17.peg

4. Phosphoribosylpyrophosphate Synthetase (PRPPS), EC 2.7.6.1
   ATP + alpha-D-Ribose 5-phosphate ⇌ AMP + H+ + 5-Phospho-alpha-D-ribose 1-diphosphate  (cytoplasm)
   Genes: WP_018230427.1 or METUNV2_RS0115705
   MetaNetX MNXR103215

5. Ribose-5-Phosphate Isomerase (RPI), EC 5.3.1.6
   alpha-D-Ribose 5-phosphate ⇌ D-ribulose 5-phosphate(2-)  (cytoplasm)
   Genes: 999628.3.2889_39.peg
   MetaNetX MNXR104084

6. Ribulose 5-Phosphate 3-Epimerase (RPE), EC 5.1.3.1
   D-ribulose 5-phosphate(2-) ⇌ D-xylulose 5-phosphate(2-)  (cytoplasm)
   Genes: METUNV2_RS0113905 or WP_018227484.1 or METUNV2_RS0100125 or WP_026188007.1 or WP_018230076.1 or METUNV2_RS0112070 or WP_018229738.1
   KEGG R01529; MetaNetX MNXR104083

7. D-xylulose-5-phosphate:thiamin diphosphate glycolaldehydetransferase (TDPGAT)
   H+ + Thiamine diphosphate + D-xylulose 5-phosphate(2-) ⇌ alpha,beta-Dihydroxyethyl-ThDP + Glyceraldehyde 3-phosphate  (cytoplasm)
   Genes: WP_018230158.1

8. Transaldolase (TALA), EC 2.2.1.2
   Glyceraldehyde 3-phosphate + Sedoheptulose 7-phosphate ⇌ D-Erythrose 4-phosphate + D-Fructose 6-phosphate  (cytoplasm)
   Genes: 999628.3.3129_41.peg
   KEGG R01827; MetaNetX MNXR104715

9. Sedoheptulose 1,7-bisphosphate D-glyceraldehyde-3-phosphate-lyase (FBA3), EC 4.1.2.13
   Sedoheptulose 1,7-bisphosphate ⇌ Dihydroxyacetone phosphate + D-Erythrose 4-phosphate  (cytoplasm)
   Genes: METUNV2_RS0100095 or METUNV2_RS0114965
   MetaNetX MNXR2186

10. Transketolase (TKT2), EC 2.2.1.1
   D-Erythrose 4-phosphate + D-xylulose 5-phosphate(2-) ⇌ D-Fructose 6-phosphate + Glyceraldehyde 3-phosphate  (cytoplasm)
   Genes: 999628.3.21_42.peg or 999628.3.2901_42.peg
   KEGG R01830; MetaNetX MNXR104869

11. Transketolase (TKT1), EC 2.2.1.1
   alpha-D-Ribose 5-phosphate + D-xylulose 5-phosphate(2-) ⇌ Glyceraldehyde 3-phosphate + Sedoheptulose 7-phosphate  (cytoplasm)
   Genes: 999628.3.21_42.peg or 999628.3.2901_42.peg
   MetaNetX MNXR104868

12. ATPSedoheptulose 7-phosphate 1-phosphotransferase (PFK_3), EC 2.7.1.11
   ATP + Sedoheptulose 7-phosphate → ADP + H+ + Sedoheptulose 1,7-bisphosphate  (cytoplasm)
   Genes: WP_018229512.1 or METUNV2_RS0110910 or METUNV2_RS0105040
   MetaNetX MNXR4174

Genes: METUNV2_RS0100095, METUNV2_RS0114965, 999628.3.3461_17.peg, WP_018229512.1, METUNV2_RS0110910, METUNV2_RS0105040, WP_018230427.1, METUNV2_RS0115705, METUNV2_RS0113905, WP_018227484.1, METUNV2_RS0100125, WP_026188007.1, WP_018230076.1, METUNV2_RS0112070, WP_018229738.1, 999628.3.2889_39.peg, 999628.3.3129_41.peg, WP_018230158.1, 999628.3.21_42.peg, 999628.3.2901_42.peg